Organism: Miscanthus lutarioriparius. Proteins placed by automatic annotation (unreviewed entries).

Sub-pathway: (R)-mevalonate from acetyl-CoA
Step 2 of 3: hydroxymethylglutaryl-CoA synthase (EC 2.3.3.10). Genes: NCGR_LOCUS154 (A0A811MAQ4), NCGR_LOCUS5481 (A0A811MQD9), NCGR_LOCUS12354 (A0A811N649), NCGR_LOCUS16475 (A0A811NAU9), NCGR_LOCUS16502 (A0A811NHW7), NCGR_LOCUS30053 (A0A811PJY3), NCGR_LOCUS48254 (A0A811R4G8)
  acetoacetyl-CoA + acetyl-CoA + H2O = (3S)-3-hydroxy-3-methylglutaryl-CoA + CoA + H(+) [RHEA:10188]
Step 3 of 3: hydroxymethylglutaryl-CoA reductase (NADPH) (EC 1.1.1.34). Genes: NCGR_LOCUS12544 (A0A811N6N2), NCGR_LOCUS16679 (A0A811NL96), NCGR_LOCUS28099 (A0A811PGV8), NCGR_LOCUS30283 (A0A811PKK9), NCGR_LOCUS33549 (A0A811PV31), NCGR_LOCUS48009 (A0A811R3S3)
  (R)-mevalonate + 2 NADP(+) + CoA = (3S)-3-hydroxy-3-methylglutaryl-CoA + 2 NADPH + 2 H(+) [RHEA:15989]

Pathway: (R)-mevalonate biosynthesis (metabolic intermediate biosynthesis) in Miscanthus lutarioriparius.
